A KEGG organism pathway
Organism: Phytophthora sojae (Eukaryotes > Protists > Stramenopiles > Oomycetes)
Derived from the reference map by orthology, which does not show that the pathway is active here.

## Reactions
- Phosphatidylcholine <=> Arachidonate. Phosphatidylcholine + H2O <=> 1-Acyl-sn-glycero-3-phosphocholine + Arachidonate (R01317, EC 3.1.1.4). Catalysed by secretory phospholipase A2: PHYSODRAFT_315502; TAG lipase / steryl ester hydrolase / phospholipase A2 / LPA acyltransferase: PHYSODRAFT_261626, PHYSODRAFT_299378, PHYSODRAFT_323316.
- Prostaglandin F2alpha => 15-Keto-prostaglandin F2alpha. Prostaglandin F2alpha + NAD+ <=> 15-Keto-prostaglandin F2alpha + NADH + H+ (R02683, EC 1.1.1.141). Catalysed by 15-hydroxyprostaglandin dehydrogenase (NAD): PHYSODRAFT_553479.
- Prostaglandin H2 <=> Prostaglandin E2 (R02265, EC 5.3.99.3). Catalysed by microsomal prostaglandin-E synthase 2: PHYSODRAFT_332449; cytosolic prostaglandin-E synthase: PHYSODRAFT_514860.
- Prostaglandin E2 => (5Z,13E)-11alpha-Hydroxy-9,15-dioxoprost-5,13-dienoate. Prostaglandin E2 + NAD+ <=> (5Z,13E)-11alpha-Hydroxy-9,15-dioxoprost-5,13-dienoate + NADH + H+ (R02580, EC 1.1.1.141). Catalysed by 15-hydroxyprostaglandin dehydrogenase (NAD): PHYSODRAFT_553479.
- (5Z,13E)-11alpha-Hydroxy-9,15-dioxoprost-5,13-dienoate => (5Z)-11alpha-Hydroxy-9,15-dioxoprostanoate. (5Z)-11alpha-Hydroxy-9,15-dioxoprostanoate + NAD+ <=> (5Z,13E)-11alpha-Hydroxy-9,15-dioxoprost-5,13-dienoate + NADH + H+ (R04556, EC 1.3.1.48). Catalysed by prostaglandin reductase 3: PHYSODRAFT_492911.
- (5Z,13E)-11alpha-Hydroxy-9,15-dioxoprost-5,13-dienoate => (5Z)-11alpha-Hydroxy-9,15-dioxoprostanoate. (5Z)-11alpha-Hydroxy-9,15-dioxoprostanoate + NADP+ <=> (5Z,13E)-11alpha-Hydroxy-9,15-dioxoprost-5,13-dienoate + NADPH + H+ (R04557, EC 1.3.1.48). Catalysed by prostaglandin reductase 3: PHYSODRAFT_492911.
- Prostaglandin H2 <=> Prostaglandin D2 (R02266, EC 5.3.99.2). Catalysed by prostaglandin-H2 D-isomerase / glutathione transferase: PHYSODRAFT_344495, PHYSODRAFT_344498, PHYSODRAFT_353859, PHYSODRAFT_353862, PHYSODRAFT_466681, PHYSODRAFT_472264, PHYSODRAFT_478522, PHYSODRAFT_543294.
- 15(S)-HPETE => (15S)-15-Hydroxy-5,8,11-cis-13-trans-eicosatetraenoate. 2 Glutathione + 15(S)-HPETE <=> Glutathione disulfide + (15S)-15-Hydroxy-5,8,11-cis-13-trans-eicosatetraenoate + H2O (R07035, EC 1.11.1.12). Catalysed by phospholipid-hydroperoxide glutathione peroxidase: PHYSODRAFT_317624.
- Leukotriene A4 => Leukotriene B4. Leukotriene A4 + H2O <=> Leukotriene B4 (R03057, EC 3.3.2.6). Catalysed by leukotriene-A4 hydrolase: PHYSODRAFT_310648, PHYSODRAFT_555820.
- Leukotriene B4 => 12-Keto-leukotriene B4. Leukotriene B4 + NAD+ <=> 12-Keto-leukotriene B4 + H+ + NADH (R03863, EC 1.3.1.48). Catalysed by prostaglandin reductase 3: PHYSODRAFT_492911.
- Leukotriene B4 => 12-Keto-leukotriene B4. Leukotriene B4 + NADP+ <=> 12-Keto-leukotriene B4 + H+ + NADPH (R03864, EC 1.3.1.48). Catalysed by prostaglandin reductase 3: PHYSODRAFT_492911.
- 5(S)-HPETE => 5(S)-HETE. 2 Glutathione + 5(S)-HPETE <=> Glutathione disulfide + 5(S)-HETE + H2O (R07034, EC 1.11.1.12). Catalysed by phospholipid-hydroperoxide glutathione peroxidase: PHYSODRAFT_317624.
- 12(S)-HPETE => 12(S)-HETE. 2 Glutathione + 12(S)-HPETE <=> Glutathione disulfide + 12(S)-HETE + H2O (R13043, EC 1.11.1.12). Catalysed by phospholipid-hydroperoxide glutathione peroxidase: PHYSODRAFT_317624.
- 14,15-EET => 14,15-DHET. 14,15-EET + H2O <=> 14,15-DHET (R07108, EC 3.3.2.10). Catalysed by soluble epoxide hydrolase / lipid-phosphate phosphatase: PHYSODRAFT_314147, PHYSODRAFT_318677, PHYSODRAFT_525117, PHYSODRAFT_558062, PHYSODRAFT_564652.
- 11,12-EET => 11,12-DHET. 11,12-EET + H2O <=> 11,12-DHET (R07109, EC 3.3.2.10). Catalysed by soluble epoxide hydrolase / lipid-phosphate phosphatase: PHYSODRAFT_314147, PHYSODRAFT_318677, PHYSODRAFT_525117, PHYSODRAFT_558062, PHYSODRAFT_564652.
- 8,9-EET => 8,9-DHET. 8,9-EET + H2O <=> 8,9-DHET (R07110, EC 3.3.2.10). Catalysed by soluble epoxide hydrolase / lipid-phosphate phosphatase: PHYSODRAFT_314147, PHYSODRAFT_318677, PHYSODRAFT_525117, PHYSODRAFT_558062, PHYSODRAFT_564652.
- 5,6-EET => 5,6-DHET. 5,6-EET + H2O <=> 5,6-DHET (R07111, EC 3.3.2.10). Catalysed by soluble epoxide hydrolase / lipid-phosphate phosphatase: PHYSODRAFT_314147, PHYSODRAFT_318677, PHYSODRAFT_525117, PHYSODRAFT_558062, PHYSODRAFT_564652.

This pathway is Arachidonic acid metabolism - Phytophthora sojae.
KEGG pathway psoj00590
Class: Metabolism > Lipid metabolism
